Menaquinone biosynthesis in Streptomyces alboniger

Class: Quinol/quinone metabolism. Proteins placed by automatic annotation (unreviewed entries).

Sub-pathway: menaquinol from 1,4-dihydroxy-2-naphthoate
Step 2 of 2: demethylmenaquinone methyltransferase (EC 2.1.1.163). Genes: menG (CP975_20480, A0A5J6HH05)
  a 2-demethylmenaquinol + S-adenosyl-L-methionine = a menaquinol + S-adenosyl-L-homocysteine + H(+) [RHEA:42640]

Not placed at a step:
Member: futalosine hydrolase (EC 3.2.2.26). Genes: mqnB (CP975_15595, A0A5J6HNJ7)
  futalosine + H2O = dehypoxanthine futalosine + hypoxanthine [RHEA:25904]
Member: aminodeoxyfutalosine synthase (EC 2.5.1.120). Genes: mqnE (CP975_20240, A0A5J6HGW8)
  3-[(1-carboxyvinyl)-oxy]benzoate + S-adenosyl-L-methionine + H2O = 6-amino-6-deoxyfutalosine + hydrogencarbonate + L-methionine + H(+) [RHEA:33075]
Member: cyclic dehypoxanthinyl futalosine synthase (EC 1.21.98.1). Genes: mqnC (CP975_20470, A0A5J6HRB1)
  dehypoxanthine futalosine + S-adenosyl-L-methionine = cyclic dehypoxanthinylfutalosinate + 5'-deoxyadenosine + L-methionine + H(+) [RHEA:33083]
Member: 5,8-dihydroxy-2-naphthoate synthase (EC 4.1.99.29). Genes: mqnD (CP975_15600, A0A5J6HVK1)
  cyclic dehypoxanthinylfutalosinate = 1,4-dihydroxy-6-naphthoate + dihydroxyacetone [RHEA:33087]
Member: chorismate dehydratase (EC 4.2.1.151). Genes: mqnA (CP975_20340, A0A5J6HRT6)
  chorismate = 3-[(1-carboxyvinyl)-oxy]benzoate + H2O [RHEA:40051]
